(7Z,10Z,13Z)-hexadecatrienoate biosynthesis

Organism: Fragaria vesca subsp. Vesca
Source: Fvesca_vescaCyc enzyme list, placed on PMN pathways by enzyme name (computationally predicted pathway/genome database)

Identifier: PWY-7590
Pathway class: Polyunsaturated Fatty Acid Biosynthesis
Evidence in the reference record: computational

Summary (from the reference record of this pathway):
Plants that accumulate (7Z,10Z,13Z)-hexadeca-7,10,13-trienoate are termed 16:3 plants and include Brassica napus (rape), Spinacia oleracea (spinach), and Arabidopsis thaliana. In these plants, (7Z,10Z,13Z)-hexadeca-7,10,13-trienoate is the second-most-abundant fatty acid after α-linolenate, and can comprise up to 30% of the total fatty acid [PMID 3741384]. This polyunsaturated fatty acid is confined to the sn-2 position of monogalactosyldiacylglycerol (MGDG) and is a functional component of thylakoid membranes. (7Z,10Z,13Z)-Hexadecatrienoate is produced from palmitate which is incorporated into the lipid in a three-step desaturation pathway. The three desaturation reactions are catalyzed sequentially by ADS3, FAD6 [PMID 15377388], and FAD7 [PMID 8226956] or FAD8 [PMID 12232435].

Steps:
1. a [glycerolipid]-palmitate + dioxygen + 2 reduced ferredoxin [iron-sulfur] cluster + 2 H+ => a [glycerolipid]-(7Z)-hexadecenoate + 2 H2O + 2 oxidized ferredoxin [iron-sulfur] cluster (EC 1.14.19.42; RXN-16048)
   enzyme: palmitoyl-lipid 7-desaturase, encoded by FvH4_6g40770, FvH4_6g42131, FvH4_6g42140, FvH4_6g42171, FvH4_6g42311, FvH4_6g42312, FvH4_6g43640, FvH4_3g00350, FvH4_3g28040, FvH4_3g28050, FvH4_5g34260, FvH4_1g04480, FvH4_6g29730
2. a [glycerolipid]-(7Z)-hexadecenoate + 2 reduced ferredoxin [iron-sulfur] cluster + dioxygen + 2 H+ => a [glycerolipid]-(7Z,10Z)-hexadecadienoate + 2 oxidized ferredoxin [iron-sulfur] cluster + 2 H2O (EC 1.14.19.23; RXN-16047)
   no enzyme is linked to this step in the database
3. a [glycerolipid]-(7Z,10Z)-hexadecadienoate + dioxygen + 2 reduced ferredoxin [iron-sulfur] cluster + 2 H+ => a [glycerolipid]-(7Z,10Z,13Z)-hexadecatrienoate + 2 H2O + 2 oxidized ferredoxin [iron-sulfur] cluster (EC 1.14.19.35; RXN-16049)
   enzyme: (7Z,10Z)-hexadecadienoyl-lipid 13-desaturase, encoded by FvH4_7g24580, FvH4_7g24590, FvH4_6g11310

Genes (16): FvH4_6g40770, FvH4_6g42131, FvH4_6g42140, FvH4_6g42171, FvH4_6g42311, FvH4_6g42312, FvH4_6g43640, FvH4_3g00350, FvH4_3g28040, FvH4_3g28050, FvH4_5g34260, FvH4_1g04480, FvH4_6g29730, FvH4_7g24580, FvH4_7g24590, FvH4_6g11310
